Organism: Brachypodium distachyon
Source: MapMan bin assignment (PLAZA 5.0)

Genes assigned to this bin (1):
- LOC100846403 (serotonin N-acetyltransferase 1, chloroplastic)

MapMan bin: Photosynthesis > photophosphorylation > photosystem II > photosynthetic acclimation > regulatory acetylation > lysine acetyltransferase (NSI)
Identifier: 1.1.1.5.2.1
Parent bin: Photosynthesis > photophosphorylation > photosystem II > photosynthetic acclimation > regulatory acetylation
